EMBL GEMs Gordonia kroppenstedtii DSM 45133 NP8 5: Alanine and Aspartate Metabolism
Organism: Gordonia kroppenstedtii DSM 45133 NP8 5
6 reactions and 8 genes.
The model file names no subsystems; reactions are grouped by the subsystem or pathway that their identifiers have in BiGG, VMH, KEGG or MetaCyc, so a group may be only a fragment of its pathway.

1. Alanine racemase (ALAR), EC 5.1.1.1
   L-Alanine <=> D-Alanine  (cytosol)
   Genes: WP_018180827.1

2. L-alanine transaminase (ALATA_L), EC 2.6.1.2
   2-Oxoglutarate + L-Alanine <=> L-Glutamate + Pyruvate  (cytosol)
   Genes: WP_018179080.1

3. Aspartate transaminase (ASPTA), EC 2.6.1.1
   2-Oxoglutarate + L-Aspartate <=> L-Glutamate + Oxaloacetate  (cytosol)
   Genes: WP_018178255.1 or WP_018180726.1 or WP_026303281.1

4. L-asparaginase (ASNN), EC 3.5.1.38
   L-Asparagine + H2O => L-Aspartate + Ammonium  (cytosol)
   Genes: WP_018179672.1

5. Asparagine synthase (glutamine-hydrolysing) (ASNS1), EC 6.3.5.4
   L-Aspartate + ATP + L-Glutamine + H2O => AMP + L-Asparagine + L-Glutamate + H+ + Diphosphate  (cytosol)
   Genes: WP_026303739.1

6. L-aspartate oxidase (ASPO1), EC 1.4.3.2
   L-Aspartate + H2O + O2 => Hydrogen peroxide + Ammonium + Oxaloacetate  (cytosol)
   Genes: WP_018179705.1

Genes: WP_018180827.1, WP_018179080.1, WP_018179672.1, WP_026303739.1, WP_018179705.1, WP_018178255.1, WP_018180726.1, WP_026303281.1